One subsystem of EMBL GEMs Actinomadura chibensis NBRC 106107, a genome-scale metabolic model of Actinomadura chibensis NBRC 106107: 11 reactions and 12 genes.
The model file names no subsystems; reactions are grouped by the subsystem or pathway that their identifiers have in BiGG, VMH, KEGG or MetaCyc, so a group may be only a fragment of its pathway.

1. Agmatine deaminase, EC 3.5.3.12
   Agmatine + H2O → H+ + Ammonium + N-Carbamoylputrescine  (cytosol)
   Genes: WP_083980342.1

2. N-carbamoylputrescine amidohydrolase
   2 H+ + 2 H2O + N-Carbamoylputrescine → Bicarbonate + Ammonium + Putrescine  (cytosol)
   Genes: WP_067885861.1

3. Allantoinase, EC 3.5.2.5
   Allantoin + H2O → Allantoate + H+  (cytosol)
   Genes: WP_067888041.1 or WP_067892724.1 or WP_067899050.1 or WP_067899390.1

4. Carbamate kinase, EC 2.7.2.2
   ATP + CO2 + Ammonium ⇌ ADP + Carbamoyl phosphate + 2 H+  (cytosol)
   Genes: WP_067886996.1

5. GLYCL 2, EC 2.1.2.10
   CO2 + 5,10-Methylenetetrahydrofolate + NADH + Ammonium → Glycine + NAD+ + 5,6,7,8-Tetrahydrofolate  (cytosol)
   Genes: WP_067905596.1

6. Carboxylic acid dissociation
   CO2 + H2O ⇌ Carbonic acid  (cytosol)
   Genes: WP_067893027.1 or WP_067893771.1

7. Nitrate reductase (Menaquinol-8) (periplasm), EC 1.7.99.4
   Menaquinol 8 [cytosol] + Nitrate [periplasm] → Menaquinone 8 [cytosol] + H2O [periplasm] + Nitrite [periplasm]

8. Nitric oxide dioxygenase, EC 1.14.12.17
   NADH + 2 Nitric oxide + 2 O2 → H+ + NAD+ + 2 Nitrate  (cytosol)
   Genes: WP_067883939.1

9. Ferredoxin-nitrate reductase, EC 1.7.7.2
   2 H+ + Nitrate + 2 Reduced ferredoxin → H2O + Nitrite + 2 Oxidized ferredoxin  (cytosol)
   Genes: WP_067900720.1

10. Nitric oxide dioxygenase, EC 1.14.12.17
   NADPH + 2 Nitric oxide + 2 O2 → H+ + NADP+ + 2 Nitrate  (cytosol)
   Genes: WP_067883939.1

11. Ureidoglycolate hydrolase, EC 3.5.3.19
   2 H+ + H2O + (-)-Ureidoglycolate → CO2 + Glyoxylate + 2 Ammonium  (cytosol)

Genes: WP_083980342.1, WP_067888041.1, WP_067892724.1, WP_067899050.1, WP_067899390.1, WP_067886996.1, WP_067885861.1, WP_067905596.1, WP_067893027.1, WP_067893771.1, WP_067900720.1, WP_067883939.1

Subsystem: Nitrogen metabolism